Glycerophospholipid metabolism in Erythrobacter marinus KCTC 23554
Subsystem of EMBL GEMs Erythrobacter marinus KCTC 23554, a genome-scale metabolic model of Erythrobacter marinus KCTC 23554. It holds 115 reactions and 14 genes.
The model file names no subsystems; reactions are grouped by the subsystem or pathway that their identifiers have in BiGG, VMH, KEGG or MetaCyc, so a group may be only a fragment of its pathway.

1. 2-acyl-glycerophospho-ethanolamine acyltransferase (n-C14:0)
   2-Acyl-sn-glycero-3-phosphoethanolamine (n-C14:0) + ATP + Tetradecanoate (n-C14:0) -> AMP + Phosphatidylethanolamine (ditetradecanoyl, n-C14:0) + Diphosphate  (cytosol)
   Genes: WP_047094248.1

2. 2-acyl-glycerophospho-ethanolamine acyltransferase (n-C14:1)
   2-Acyl-sn-glycero-3-phosphoethanolamine (n-C14:1) + ATP + Tetradecenoate (n-C14:1) -> AMP + Phosphatidylethanolamine (ditetradec-7-enoyl, n-C14:1) + Diphosphate  (cytosol)
   Genes: WP_047094248.1

3. 2-acyl-glycerophospho-ethanolamine acyltransferase (n-C16:0), EC 2.3.1.40
   2-Acyl-sn-glycero-3-phosphoethanolamine (n-C16:0) + ATP + Hexadecanoate (n-C16:0) -> AMP + Phosphatidylethanolamine (dihexadecanoyl, n-C16:0) + Diphosphate  (cytosol)
   Genes: WP_047094248.1

4. 2-acyl-glycerophospho-ethanolamine acyltransferase (n-C16:1)
   2-Acyl-sn-glycero-3-phosphoethanolamine (n-C16:1) + ATP + Hexadecenoate (n-C16:1) -> AMP + Phosphatidylethanolamine (dihexadec-9enoyl, n-C16:1) + Diphosphate  (cytosol)
   Genes: WP_047094248.1

5. 2-acyl-glycerophospho-ethanolamine acyltransferase (n-C18:0), EC 2.3.1.40
   2-Acyl-sn-glycero-3-phosphoethanolamine (n-C18:0) + ATP + Octadecanoate (n-C18:0) -> AMP + Phosphatidylethanolamine (dioctadecanoyl, n-C18:0) + Diphosphate  (cytosol)
   Genes: WP_047094248.1

6. 2-acyl-glycerophospho-glycerol acyltransferase (n-C12:0)
   2-Acyl-sn-glycero-3-phosphoglycerol (n-C12:0) + ATP + Dodecanoate (n-C12:0) -> AMP + Phosphatidylglycerol (didodecanoyl, n-C12:0) + Diphosphate  (cytosol)
   Genes: WP_047094248.1

7. 2-acyl-glycerophospho-glycerol acyltransferase (n-C14:0)
   2-Acyl-sn-glycero-3-phosphoglycerol (n-C14:0) + ATP + Tetradecanoate (n-C14:0) -> AMP + Phosphatidylglycerol (ditetradecanoyl, n-C14:0) + Diphosphate  (cytosol)
   Genes: WP_047094248.1

8. 2-acyl-glycerophospho-glycerol acyltransferase (n-C14:1)
   2-Acyl-sn-glycero-3-phosphoglycerol (n-C14:1) + ATP + Tetradecenoate (n-C14:1) -> AMP + Phosphatidylglycerol (ditetradec-7-enoyl, n-C14:1) + Diphosphate  (cytosol)
   Genes: WP_047094248.1

9. 2-acyl-glycerophospho-glycerol acyltransferase (n-C16:0)
   2-Acyl-sn-glycero-3-phosphoglycerol (n-C16:0) + ATP + Hexadecanoate (n-C16:0) -> AMP + Phosphatidylglycerol (dihexadecanoyl, n-C16:0) + Diphosphate  (cytosol)
   Genes: WP_047094248.1

10. 2-acyl-glycerophospho-glycerol acyltransferase (n-C16:1)
   2-Acyl-sn-glycero-3-phosphoglycerol (n-C16:1) + ATP + Hexadecenoate (n-C16:1) -> AMP + Phosphatidylglycerol (dihexadec-9-enoyl, n-C16:1) + Diphosphate  (cytosol)
   Genes: WP_047094248.1

11. 2-acyl-glycerophospho-glycerol acyltransferase (n-C18:0)
   2-Acyl-sn-glycero-3-phosphoglycerol (n-C18:0) + ATP + Octadecanoate (n-C18:0) -> AMP + Phosphatidylglycerol (dioctadecanoyl, n-C18:0) + Diphosphate  (cytosol)
   Genes: WP_047094248.1

12. 2-acyl-glycerophospho-glycerol acyltransferase (n-C18:1)
   2-Acyl-sn-glycero-3-phosphoglycerol (n-C18:1) + ATP + Octadecenoate (n-C18:1) -> AMP + Phosphatidylglycerol (dioctadec-11-enoyl, n-C18:1) + Diphosphate  (cytosol)
   Genes: WP_047094248.1

13. Acyl-(acyl carrier protein):phosphate acyltransferase (C12:0)
   Dodecanoyl-ACP (n-C12:0ACP) + H+ + Phosphate -> Acyl carrier protein + Dodecanoly-phosphate (n-C12:0)  (cytosol)
   Genes: WP_047094075.1 or (WP_047093989.1 and WP_047094075.1)

14. Acyl-phosphate:glycerol-3-phosphate acyltransferase (C12:0)
   Dodecanoly-phosphate (n-C12:0) + Glycerol 3-phosphate -> 1-dodecanoyl-sn-glycerol 3-phosphate + H+ + Phosphate  (cytosol)
   Genes: WP_047093972.1

15. 1-tetradecanoyl-sn-glycerol 3-phosphate O-acyltransferase (n-C12:0), EC 2.3.1.51
   1-dodecanoyl-sn-glycerol 3-phosphate + Dodecanoyl-ACP (n-C12:0ACP) -> Acyl carrier protein + 1,2-didodecanoyl-sn-glycerol 3-phosphate  (cytosol)
   Genes: WP_047092812.1

16. CDP-diacylglycerol synthetase (n-C12:0), EC 2.7.7.41
   CTP + H+ + 1,2-didodecanoyl-sn-glycerol 3-phosphate -> CDP-1,2-didodecanoylglycerol + Diphosphate  (cytosol)
   Genes: WP_082126470.1

17. Phosphatidylglycerol synthase (n-C12:0), EC 2.7.8.5
   CDP-1,2-didodecanoylglycerol + Glycerol 3-phosphate -> CMP + H+ + Phosphatidylglycerophosphate (didodecanoyl, n-C12:0)  (cytosol)
   Genes: WP_047093996.1

18. Phosphatidylserine syntase (n-C12:0), EC 2.7.8.8
   CDP-1,2-didodecanoylglycerol + L-Serine -> CMP + H+ + Phosphatidylserine (didodecanoyl, n-C12:0)  (cytosol)

19. Phosphatidylserine decarboxylase (n-C12:0), EC 4.1.1.65
   H+ + Phosphatidylserine (didodecanoyl, n-C12:0) -> CO2 + Phosphatidylethanolamine (didodecanoyl, n-C12:0)  (cytosol)
   Genes: WP_047092459.1

20. Acyl-(acyl carrier protein):phosphate acyltransferase (C14:0)
   H+ + Myristoyl-ACP (n-C14:0ACP) + Phosphate -> Acyl carrier protein + Tetradecanoyl-phosphate (n-C14:0)  (cytosol)
   Genes: WP_047094075.1 or (WP_047093989.1 and WP_047094075.1)

21. Acyl-phosphate:glycerol-3-phosphate acyltransferase (C14:0)
   Glycerol 3-phosphate + Tetradecanoyl-phosphate (n-C14:0) -> 1-tetradecanoyl-sn-glycerol 3-phosphate + H+ + Phosphate  (cytosol)
   Genes: WP_047093972.1

22. 1-tetradecanoyl-sn-glycerol 3-phosphate O-acyltransferase (n-C14:0), EC 2.3.1.51
   1-tetradecanoyl-sn-glycerol 3-phosphate + Myristoyl-ACP (n-C14:0ACP) -> Acyl carrier protein + 1,2-ditetradecanoyl-sn-glycerol 3-phosphate  (cytosol)
   Genes: WP_047092812.1

23. CDP-diacylglycerol synthetase (n-C14:0), EC 2.7.7.41
   CTP + H+ + 1,2-ditetradecanoyl-sn-glycerol 3-phosphate -> CDP-1,2-ditetradecanoylglycerol + Diphosphate  (cytosol)
   Genes: WP_082126470.1

24. Phosphatidylglycerol synthase (n-C14:0)
   CDP-1,2-ditetradecanoylglycerol + Glycerol 3-phosphate -> CMP + H+ + Phosphatidylglycerophosphate (ditetradecanoyl, n-C14:0)  (cytosol)
   Genes: WP_047093996.1

25. Acyl-(acyl carrier protein):phosphate acyltransferase (C14:1)
   H+ + Phosphate + Cis-tetradec-7-enoyl-[acyl-carrier protein] (n-C14:1) -> Acyl carrier protein + Tetradecanoyl-phosphate (n-C14:1)  (cytosol)
   Genes: WP_047094075.1 or (WP_047093989.1 and WP_047094075.1)

26. Acyl-phosphate:glycerol-3-phosphate acyltransferase (C14:1)
   Glycerol 3-phosphate + Tetradecanoyl-phosphate (n-C14:1) -> 1-tetradec-7-enoyl-sn-glycerol 3-phosphate + H+ + Phosphate  (cytosol)
   Genes: WP_047093972.1

27. 1-tetradec-7-enoyl-sn-glycerol 3-phosphate O-acyltransferase (n-C14:1), EC 2.3.1.51
   1-tetradec-7-enoyl-sn-glycerol 3-phosphate + Cis-tetradec-7-enoyl-[acyl-carrier protein] (n-C14:1) -> Acyl carrier protein + 1,2-ditetradec-7-enoyl-sn-glycerol 3-phosphate  (cytosol)
   Genes: WP_047092812.1

28. CDP-diacylglycerol synthetase (n-C14:1), EC 2.7.7.41
   CTP + H+ + 1,2-ditetradec-7-enoyl-sn-glycerol 3-phosphate -> CDP-1,2-ditetradec-7-enoylglycerol + Diphosphate  (cytosol)
   Genes: WP_082126470.1

29. Phosphatidylglycerol synthase (n-C14:1)
   CDP-1,2-ditetradec-7-enoylglycerol + Glycerol 3-phosphate -> CMP + H+ + Phosphatidylglycerophosphate (ditetradec-7-enoyl, n-C14:1)  (cytosol)
   Genes: WP_047093996.1

30. Acyl-(acyl carrier protein):phosphate acyltransferase (C16:0)
   H+ + Palmitoyl-ACP (n-C16:0ACP) + Phosphate -> Acyl carrier protein + Hexadecanoyl-phosphate (n-C16:0)  (cytosol)
   Genes: WP_047094075.1 or (WP_047093989.1 and WP_047094075.1)

31. Acyl-phosphate:glycerol-3-phosphate acyltransferase (C16:0)
   Glycerol 3-phosphate + Hexadecanoyl-phosphate (n-C16:0) -> 1-hexadecanoyl-sn-glycerol 3-phosphate + H+ + Phosphate  (cytosol)
   Genes: WP_047093972.1

32. 1-hexadecanoyl-sn-glycerol 3-phosphate O-acyltransferase (n-C16:0), EC 2.3.1.51
   1-hexadecanoyl-sn-glycerol 3-phosphate + Palmitoyl-ACP (n-C16:0ACP) -> Acyl carrier protein + 1,2-dihexadecanoyl-sn-glycerol 3-phosphate  (cytosol)
   Genes: WP_047092812.1

33. CDP-diacylglycerol synthetase (n-C16:0), EC 2.7.7.41
   CTP + H+ + 1,2-dihexadecanoyl-sn-glycerol 3-phosphate -> CDP-1,2-dihexadecanoylglycerol + Diphosphate  (cytosol)
   Genes: WP_082126470.1

34. Phosphatidylglycerol synthase (n-C16:0), EC 2.7.8.5
   CDP-1,2-dihexadecanoylglycerol + Glycerol 3-phosphate -> CMP + H+ + Phosphatidylglycerophosphate (dihexadecanoyl, n-C16:0)  (cytosol)
   Genes: WP_047093996.1

35. Phosphatidylserine syntase (n-C16:0), EC 2.7.8.8
   CDP-1,2-dihexadecanoylglycerol + L-Serine -> CMP + H+ + Phosphatidylserine (dihexadecanoyl, n-C16:0)  (cytosol)
   Genes: WP_064971826.1

36. Phosphatidylserine decarboxylase (n-C16:0), EC 4.1.1.65
   H+ + Phosphatidylserine (dihexadecanoyl, n-C16:0) -> CO2 + Phosphatidylethanolamine (dihexadecanoyl, n-C16:0)  (cytosol)
   Genes: WP_047092459.1 or WP_047094025.1

37. Acyl-(acyl carrier protein):phosphate acyltransferase (C16:1)
   H+ + Cis-hexadec-9-enoyl-[acyl-carrier protein] (n-C16:1) + Phosphate -> Acyl carrier protein + Hexadecanoyl-phosphate (n-C16:1)  (cytosol)
   Genes: WP_047094075.1 or (WP_047093989.1 and WP_047094075.1)

38. Acyl-phosphate:glycerol-3-phosphate acyltransferase (C16:1)
   Glycerol 3-phosphate + Hexadecanoyl-phosphate (n-C16:1) -> 1-hexadec-9-enoyl-sn-glycerol 3-phosphate + H+ + Phosphate  (cytosol)
   Genes: WP_047093972.1

39. 1-hexadec-7-enoyl-sn-glycerol 3-phosphate O-acyltransferase (n-C16:1), EC 2.3.1.51
   1-hexadec-9-enoyl-sn-glycerol 3-phosphate + Cis-hexadec-9-enoyl-[acyl-carrier protein] (n-C16:1) -> Acyl carrier protein + 1,2-dihexadec-9-enoyl-sn-glycerol 3-phosphate  (cytosol)
   Genes: WP_047092812.1

40. CDP-diacylglycerol synthetase (n-C16:1), EC 2.7.7.41
   CTP + H+ + 1,2-dihexadec-9-enoyl-sn-glycerol 3-phosphate -> CDP-1,2-dihexadec-9-enoylglycerol + Diphosphate  (cytosol)
   Genes: WP_082126470.1

41. Phosphatidylglycerol synthase (n-C16:1), EC 2.7.8.5
   CDP-1,2-dihexadec-9-enoylglycerol + Glycerol 3-phosphate -> CMP + H+ + Phosphatidylglycerophosphate (dihexadec-9-enoyl, n-C16:1)  (cytosol)
   Genes: WP_047093996.1

42. Phosphatidylserine syntase (n-C16:1), EC 2.7.8.8
   CDP-1,2-dihexadec-9-enoylglycerol + L-Serine -> CMP + H+ + Phosphatidylserine (dihexadec-9-enoyl, n-C16:1)  (cytosol)

43. Phosphatidylserine decarboxylase (n-C16:1), EC 4.1.1.65
   H+ + Phosphatidylserine (dihexadec-9-enoyl, n-C16:1) -> CO2 + Phosphatidylethanolamine (dihexadec-9enoyl, n-C16:1)  (cytosol)
   Genes: WP_047092459.1

44. Acyl-(acyl carrier protein):phosphate acyltransferase (C18:0)
   H+ + Octadecanoyl-ACP (n-C18:0ACP) + Phosphate -> Acyl carrier protein + Octadecanoyl-phosphate (n-C18:0)  (cytosol)
   Genes: WP_047094075.1 or (WP_047093989.1 and WP_047094075.1)

45. Acyl-phosphate:glycerol-3-phosphate acyltransferase (C18:0)
   Glycerol 3-phosphate + Octadecanoyl-phosphate (n-C18:0) -> 1-octadecanoyl-sn-glycerol 3-phosphate + H+ + Phosphate  (cytosol)
   Genes: WP_047093972.1

46. 1-octadecanoyl-sn-glycerol 3-phosphate O-acyltransferase (n-C18:0), EC 2.3.1.51
   1-octadecanoyl-sn-glycerol 3-phosphate + Octadecanoyl-ACP (n-C18:0ACP) -> Acyl carrier protein + 1,2-dioctadecanoyl-sn-glycerol 3-phosphate  (cytosol)
   Genes: WP_047092812.1

47. CDP-diacylglycerol synthetase (n-C18:0), EC 2.7.7.41
   CTP + H+ + 1,2-dioctadecanoyl-sn-glycerol 3-phosphate -> CDP-1,2-dioctadecanoylglycerol + Diphosphate  (cytosol)
   Genes: WP_082126470.1

48. Phosphatidylglycerol synthase (n-C18:0), EC 2.7.8.5
   CDP-1,2-dioctadecanoylglycerol + Glycerol 3-phosphate -> CMP + H+ + Phosphatidylglycerophosphate (dioctadecanoyl, n-C18:0)  (cytosol)
   Genes: WP_047093996.1

49. Phosphatidylserine syntase (n-C18:0), EC 2.7.8.8
   CDP-1,2-dioctadecanoylglycerol + L-Serine -> CMP + H+ + Phosphatidylserine (dioctadecanoyl, n-C18:0)  (cytosol)
   Genes: WP_064971826.1

50. Phosphatidylserine decarboxylase (n-C18:0), EC 4.1.1.65
   H+ + Phosphatidylserine (dioctadecanoyl, n-C18:0) -> CO2 + Phosphatidylethanolamine (dioctadecanoyl, n-C18:0)  (cytosol)
   Genes: WP_047092459.1 or WP_047094025.1

51. Acyl-(acyl carrier protein):phosphate acyltransferase (C18:1)
   H+ + Cis-octadec-11-enoyl-[acyl-carrier protein] (n-C18:1) + Phosphate -> Acyl carrier protein + Octadecanoyl-phosphate (n-C18:1)  (cytosol)
   Genes: WP_047094075.1 or (WP_047093989.1 and WP_047094075.1)

52. Acyl-phosphate:glycerol-3-phosphate acyltransferase (C18:1)
   Glycerol 3-phosphate + Octadecanoyl-phosphate (n-C18:1) -> 1-octadec-11-enoyl-sn-glycerol 3-phosphate + H+ + Phosphate  (cytosol)
   Genes: WP_047093972.1

53. 1-octadec-7-enoyl-sn-glycerol 3-phosphate O-acyltransferase (n-C18:1), EC 2.3.1.51
   1-octadec-11-enoyl-sn-glycerol 3-phosphate + Cis-octadec-11-enoyl-[acyl-carrier protein] (n-C18:1) -> Acyl carrier protein + 1,2-dioctadec-11-enoyl-sn-glycerol 3-phosphate  (cytosol)
   Genes: WP_047092812.1

54. CDP-diacylglycerol synthetase (n-C18:1), EC 2.7.7.41
   CTP + H+ + 1,2-dioctadec-11-enoyl-sn-glycerol 3-phosphate -> CDP-1,2-dioctadec-11-enoylglycerol + Diphosphate  (cytosol)
   Genes: WP_082126470.1

55. Phosphatidylglycerol synthase (n-C18:1), EC 2.7.8.5
   CDP-1,2-dioctadec-11-enoylglycerol + Glycerol 3-phosphate -> CMP + H+ + Phosphatidylglycerophosphate (dioctadec-11-enoyl, n-C18:1)  (cytosol)
   Genes: WP_047093996.1

56. Phosphatidylserine syntase (n-C18:1), EC 2.7.8.8
   CDP-1,2-dioctadec-11-enoylglycerol + L-Serine -> CMP + H+ + Phosphatidylserine (dioctadec-11-enoyl, n-C18:1)  (cytosol)

57. Phosphatidylserine decarboxylase (n-C18:1), EC 4.1.1.65
   H+ + Phosphatidylserine (dioctadec-11-enoyl, n-C18:1) -> CO2 + Phosphatidylethanolamine (dioctadec-11-enoyl, n-C18:1)  (cytosol)
   Genes: WP_047092459.1

58. Glycerophosphodiester phosphodiesterase (Glycerophosphoethanolamine), EC 3.1.4.46
   Sn-Glycero-3-phosphoethanolamine + H2O -> Ethanolamine + Glycerol 3-phosphate + H+  (cytosol)
   Genes: WP_047092743.1

59. Glycerol-3-phosphate dehydrogenase (NAD), EC 1.1.1.94
   Glycerol 3-phosphate + NAD+ <-> Dihydroxyacetone phosphate + H+ + NADH  (cytosol)
   Genes: WP_047093227.1

60. Glycerol-3-phosphate dehydrogenase (NADP), EC 1.1.1.94
   Dihydroxyacetone phosphate + H+ + NADPH -> Glycerol 3-phosphate + NADP+  (cytosol)
   Genes: WP_047093227.1

61. Phosphatidylglycerol phosphate phosphatase (periplasm, n-C14:0), EC 3.1.3.27
   H2O + Phosphatidylglycerophosphate (didodecanoyl, n-C12:0) -> Phosphatidylglycerol (didodecanoyl, n-C12:0) + Phosphate  (periplasm)

62. Cardiolipin synthase (periplasmic, n-C12:0)
   2 Phosphatidylglycerol (didodecanoyl, n-C12:0) <-> Cardiolipin (tetradodecanoyl, n-C12:0) + Glycerol  (periplasm)
   Genes: WP_047092346.1

63. Cardiolipin hydrolase (periplasm, n-C12:0)
   Cardiolipin (tetradodecanoyl, n-C12:0) + H2O -> H+ + 1,2-didodecanoyl-sn-glycerol 3-phosphate + Phosphatidylglycerol (didodecanoyl, n-C12:0)  (periplasm)

64. Phospholipase A2 (phosphatidate, n-C12:0) (periplasm), EC 3.1.1.4
   H2O + 1,2-didodecanoyl-sn-glycerol 3-phosphate -> 1-dodecanoyl-sn-glycerol 3-phosphate + Dodecanoate (n-C12:0) + H+  (periplasm)

65. Lysophospholipase L1 (2-acylglycerophosphotidate, n-C12:0) (periplasm), EC 3.1.1.5
   1-dodecanoyl-sn-glycerol 3-phosphate + H2O -> Dodecanoate (n-C12:0) + Glycerol 3-phosphate + H+  (periplasm)
   Genes: WP_047092041.1

66. Phospholipase A1 (phosphatidylglycerol, n-C12:0) (periplasm)
   H2O + Phosphatidylglycerol (didodecanoyl, n-C12:0) -> 2-Acyl-sn-glycero-3-phosphoglycerol (n-C12:0) + Dodecanoate (n-C12:0) + H+  (periplasm)

67. Cardiolipin synthase (periplasmic, n-C14:0)
   2 Phosphatidylglycerol (ditetradecanoyl, n-C14:0) <-> Cardiolipin (tetratetradecanoyl, n-C14:0) + Glycerol  (periplasm)
   Genes: WP_047092346.1

68. Cardiolipin hydrolase (periplasm, n-C14:0)
   Cardiolipin (tetratetradecanoyl, n-C14:0) + H2O -> H+ + 1,2-ditetradecanoyl-sn-glycerol 3-phosphate + Phosphatidylglycerol (ditetradecanoyl, n-C14:0)  (periplasm)

69. Phospholipase A2 (phosphatidate, n-C14:0) (periplasm), EC 3.1.1.4
   H2O + 1,2-ditetradecanoyl-sn-glycerol 3-phosphate -> 1-tetradecanoyl-sn-glycerol 3-phosphate + H+ + Tetradecanoate (n-C14:0)  (periplasm)

70. Lysophospholipase L1 (2-acylglycerophosphotidate, n-C14:0) (periplasm), EC 3.1.1.5
   1-tetradecanoyl-sn-glycerol 3-phosphate + H2O -> Glycerol 3-phosphate + H+ + Tetradecanoate (n-C14:0)  (periplasm)
   Genes: WP_047092041.1

71. Phospholipase A1 (phosphatidylglycerol, n-C14:0) (periplasm)
   H2O + Phosphatidylglycerol (ditetradecanoyl, n-C14:0) -> 2-Acyl-sn-glycero-3-phosphoglycerol (n-C14:0) + H+ + Tetradecanoate (n-C14:0)  (periplasm)

72. Cardiolipin synthase (periplasmic, n-C14:1)
   2 Phosphatidylglycerol (ditetradec-7-enoyl, n-C14:1) <-> Cardiolipin (tetratetradec-7-enoyl, n-C14:1) + Glycerol  (periplasm)
   Genes: WP_047092346.1

73. Cardiolipin hydrolase (periplasm, n-C14:1)
   Cardiolipin (tetratetradec-7-enoyl, n-C14:1) + H2O -> H+ + 1,2-ditetradec-7-enoyl-sn-glycerol 3-phosphate + Phosphatidylglycerol (ditetradec-7-enoyl, n-C14:1)  (periplasm)

74. Phospholipase A2 (phosphatidate, n-C14:1) (periplasm), EC 3.1.1.4
   H2O + 1,2-ditetradec-7-enoyl-sn-glycerol 3-phosphate -> 1-tetradec-7-enoyl-sn-glycerol 3-phosphate + H+ + Tetradecenoate (n-C14:1)  (periplasm)

75. Lysophospholipase L1 (2-acylglycerophosphotidate, n-C14:1) (periplasm), EC 3.1.1.5
   1-tetradec-7-enoyl-sn-glycerol 3-phosphate + H2O -> Glycerol 3-phosphate + H+ + Tetradecenoate (n-C14:1)  (periplasm)
   Genes: WP_047092041.1

76. Phospholipase A1 (phosphatidylglycerol, n-C14:1) (periplasm)
   H2O + Phosphatidylglycerol (ditetradec-7-enoyl, n-C14:1) -> 2-Acyl-sn-glycero-3-phosphoglycerol (n-C14:1) + H+ + Tetradecenoate (n-C14:1)  (periplasm)

77. Cardiolipin synthase (periplasmic, n-C16:0)
   2 Phosphatidylglycerol (dihexadecanoyl, n-C16:0) <-> Cardiolipin (tetrahexadecanoyl, n-C16:0) + Glycerol  (periplasm)
   Genes: WP_047092346.1

78. Cardiolipin hydrolase (periplasm, n-C16:0)
   Cardiolipin (tetrahexadecanoyl, n-C16:0) + H2O -> H+ + 1,2-dihexadecanoyl-sn-glycerol 3-phosphate + Phosphatidylglycerol (dihexadecanoyl, n-C16:0)  (periplasm)

79. Phospholipase A2 (phosphatidate, n-C16:0) (periplasm), EC 3.1.1.4
   H2O + 1,2-dihexadecanoyl-sn-glycerol 3-phosphate -> 1-hexadecanoyl-sn-glycerol 3-phosphate + H+ + Hexadecanoate (n-C16:0)  (periplasm)

80. Lysophospholipase L1 (2-acylglycerophosphotidate, n-C16:0) (periplasm), EC 3.1.1.5
   1-hexadecanoyl-sn-glycerol 3-phosphate + H2O -> Glycerol 3-phosphate + H+ + Hexadecanoate (n-C16:0)  (periplasm)
   Genes: WP_047092041.1

81. Phospholipase A1 (phosphatidylglycerol, n-C16:0) (periplasm)
   H2O + Phosphatidylglycerol (dihexadecanoyl, n-C16:0) -> 2-Acyl-sn-glycero-3-phosphoglycerol (n-C16:0) + H+ + Hexadecanoate (n-C16:0)  (periplasm)

82. Cardiolipin synthase (periplasmic, n-C16:1)
   2 Phosphatidylglycerol (dihexadec-9-enoyl, n-C16:1) <-> Cardiolipin (tetrahexadec-9-enoyl, n-C16:1) + Glycerol  (periplasm)
   Genes: WP_047092346.1

83. Cardiolipin hydrolase (periplasm, n-C16:1)
   Cardiolipin (tetrahexadec-9-enoyl, n-C16:1) + H2O -> H+ + 1,2-dihexadec-9-enoyl-sn-glycerol 3-phosphate + Phosphatidylglycerol (dihexadec-9-enoyl, n-C16:1)  (periplasm)

84. Phospholipase A2 (phosphatidate, n-C16:1) (periplasm)
   H2O + 1,2-dihexadec-9-enoyl-sn-glycerol 3-phosphate -> 1-hexadec-9-enoyl-sn-glycerol 3-phosphate + H+ + Hexadecenoate (n-C16:1)  (periplasm)

85. Lysophospholipase L1 (2-acylglycerophosphotidate, n-C16:1) (periplasm)
   1-hexadec-9-enoyl-sn-glycerol 3-phosphate + H2O -> Glycerol 3-phosphate + H+ + Hexadecenoate (n-C16:1)  (periplasm)
   Genes: WP_047092041.1

86. Phospholipase A1 (phosphatidylglycerol, n-C16:1) (periplasm)
   H2O + Phosphatidylglycerol (dihexadec-9-enoyl, n-C16:1) -> 2-Acyl-sn-glycero-3-phosphoglycerol (n-C16:1) + H+ + Hexadecenoate (n-C16:1)  (periplasm)

87. Cardiolipin synthase (periplasmic, n-C18:0)
   2 Phosphatidylglycerol (dioctadecanoyl, n-C18:0) <-> Cardiolipin (tetraoctadecanoyl, n-C18:0) + Glycerol  (periplasm)
   Genes: WP_047092346.1

88. Cardiolipin hydrolase (periplasm, n-C18:0)
   Cardiolipin (tetraoctadecanoyl, n-C18:0) + H2O -> H+ + 1,2-dioctadecanoyl-sn-glycerol 3-phosphate + Phosphatidylglycerol (dioctadecanoyl, n-C18:0)  (periplasm)

89. Phospholipase A2 (phosphatidate, n-C18:0) (periplasm), EC 3.1.1.4
   H2O + 1,2-dioctadecanoyl-sn-glycerol 3-phosphate -> 1-octadecanoyl-sn-glycerol 3-phosphate + H+ + Octadecanoate (n-C18:0)  (periplasm)

90. Lysophospholipase L1 (2-acylglycerophosphotidate, n-C18:0) (periplasm), EC 3.1.1.5
   1-octadecanoyl-sn-glycerol 3-phosphate + H2O -> Glycerol 3-phosphate + H+ + Octadecanoate (n-C18:0)  (periplasm)
   Genes: WP_047092041.1

91. Phospholipase A1 (phosphatidylglycerol, n-C18:0) (periplasm)
   H2O + Phosphatidylglycerol (dioctadecanoyl, n-C18:0) -> 2-Acyl-sn-glycero-3-phosphoglycerol (n-C18:0) + H+ + Octadecanoate (n-C18:0)  (periplasm)

92. Cardiolipin synthase (periplasmic, n-C18:1)
   2 Phosphatidylglycerol (dioctadec-11-enoyl, n-C18:1) <-> Cardiolipin (tetraoctadec-11-enoyl, n-C18:1) + Glycerol  (periplasm)
   Genes: WP_047092346.1

93. Cardiolipin hydrolase (periplasm, n-C18:1)
   Cardiolipin (tetraoctadec-11-enoyl, n-C18:1) + H2O -> H+ + 1,2-dioctadec-11-enoyl-sn-glycerol 3-phosphate + Phosphatidylglycerol (dioctadec-11-enoyl, n-C18:1)  (periplasm)

94. Phospholipase A2 (phosphatidate, n-C18:1) (periplasm)
   H2O + 1,2-dioctadec-11-enoyl-sn-glycerol 3-phosphate -> 1-octadec-11-enoyl-sn-glycerol 3-phosphate + H+ + Octadecenoate (n-C18:1)  (periplasm)

95. Lysophospholipase L1 (2-acylglycerophosphotidate, n-C18:1) (periplasm)
   1-octadec-11-enoyl-sn-glycerol 3-phosphate + H2O -> Glycerol 3-phosphate + H+ + Octadecenoate (n-C18:1)  (periplasm)
   Genes: WP_047092041.1

96. Phospholipase A1 (phosphatidylglycerol, n-C18:1) (periplasm)
   H2O + Phosphatidylglycerol (dioctadec-11-enoyl, n-C18:1) -> 2-Acyl-sn-glycero-3-phosphoglycerol (n-C18:1) + H+ + Octadecenoate (n-C18:1)  (periplasm)

97. Phosphatidylglycerol phosphate phosphatase (periplasm, n-C14:0)
   H2O + Phosphatidylglycerophosphate (ditetradecanoyl, n-C14:0) -> Phosphatidylglycerol (ditetradecanoyl, n-C14:0) + Phosphate  (periplasm)

98. Phosphatidylglycerol phosphate phosphatase (periplasm, n-C14:1)
   H2O + Phosphatidylglycerophosphate (ditetradec-7-enoyl, n-C14:1) -> Phosphatidylglycerol (ditetradec-7-enoyl, n-C14:1) + Phosphate  (periplasm)

99. Phosphatidylglycerol phosphate phosphatase (periplasm, n-C16:0), EC 3.1.3.27
   H2O + Phosphatidylglycerophosphate (dihexadecanoyl, n-C16:0) -> Phosphatidylglycerol (dihexadecanoyl, n-C16:0) + Phosphate  (periplasm)

100. Phosphatidylglycerol phosphate phosphatase (periplasm, n-C16:1), EC 3.1.3.27
   H2O + Phosphatidylglycerophosphate (dihexadec-9-enoyl, n-C16:1) -> Phosphatidylglycerol (dihexadec-9-enoyl, n-C16:1) + Phosphate  (periplasm)

101. Phosphatidylglycerol phosphate phosphatase (periplasm, n-C18:0), EC 3.1.3.27
   H2O + Phosphatidylglycerophosphate (dioctadecanoyl, n-C18:0) -> Phosphatidylglycerol (dioctadecanoyl, n-C18:0) + Phosphate  (periplasm)

102. Phosphatidylglycerol phosphate phosphatase (periplasm, n-C18:1), EC 3.1.3.27
   H2O + Phosphatidylglycerophosphate (dioctadec-11-enoyl, n-C18:1) -> Phosphatidylglycerol (dioctadec-11-enoyl, n-C18:1) + Phosphate  (periplasm)

103. Phospholipase A1 (phosphatidylethanolamine, n-C14:0) (periplasm)
   H2O + Phosphatidylethanolamine (ditetradecanoyl, n-C14:0) -> 2-Acyl-sn-glycero-3-phosphoethanolamine (n-C14:0) + H+ + Tetradecanoate (n-C14:0)  (periplasm)

104. Phospholipase A1 (phosphatidylethanolamine, n-C14:1) (periplasm)
   H2O + Phosphatidylethanolamine (ditetradec-7-enoyl, n-C14:1) -> 2-Acyl-sn-glycero-3-phosphoethanolamine (n-C14:1) + H+ + Tetradecenoate (n-C14:1)  (periplasm)

105. Phospholipase A1 (phosphatidylethanolamine, n-C16:1) (periplasm)
   H2O + Phosphatidylethanolamine (dihexadec-9enoyl, n-C16:1) -> 2-Acyl-sn-glycero-3-phosphoethanolamine (n-C16:1) + H+ + Hexadecenoate (n-C16:1)  (periplasm)

106. Phospholipase A2 (phosphatidylethanolamine, n-C12:0) (periplasm)
   H2O + Phosphatidylethanolamine (didodecanoyl, n-C12:0) -> 1-Acyl-sn-glycero-3-phosphoethanolamine (n-C12:0) + Dodecanoate (n-C12:0) + H+  (periplasm)

107. Lysophospholipase L1 (2-acylglycerophosphoethanolamine, n-C12:0) (periplasm)
   1-Acyl-sn-glycero-3-phosphoethanolamine (n-C12:0) + H2O -> Dodecanoate (n-C12:0) + Sn-Glycero-3-phosphoethanolamine + H+  (periplasm)
   Genes: WP_047092041.1

108. Phospholipase A2 (phosphatidylethanolamine, n-C16:0) (periplasm)
   H2O + Phosphatidylethanolamine (dihexadecanoyl, n-C16:0) -> 1-Acyl-sn-glycero-3-phosphoethanolamine (n-C16:0) + H+ + Hexadecanoate (n-C16:0)  (periplasm)

109. Lysophospholipase L1 (2-acylglycerophosphoethanolamine, n-C16:0) (periplasm)
   1-Acyl-sn-glycero-3-phosphoethanolamine (n-C16:0) + H2O -> Sn-Glycero-3-phosphoethanolamine + H+ + Hexadecanoate (n-C16:0)  (periplasm)
   Genes: WP_047092041.1

110. Phospholipase A2 (phosphatidylethanolamine, n-C16:1) (periplasm)
   H2O + Phosphatidylethanolamine (dihexadec-9enoyl, n-C16:1) -> 1-Acyl-sn-glycero-3-phosphoethanolamine (n-C16:1) + H+ + Hexadecenoate (n-C16:1)  (periplasm)

111. Lysophospholipase L1 (2-acylglycerophosphoethanolamine, n-C16:1) (periplasm)
   1-Acyl-sn-glycero-3-phosphoethanolamine (n-C16:1) + H2O -> Sn-Glycero-3-phosphoethanolamine + H+ + Hexadecenoate (n-C16:1)  (periplasm)
   Genes: WP_047092041.1

112. Phospholipase A2 (phosphatidylethanolamine, n-C18:0) (periplasm)
   H2O + Phosphatidylethanolamine (dioctadecanoyl, n-C18:0) -> 1-Acyl-sn-glycero-3-phosphoethanolamine (n-C18:0) + H+ + Octadecanoate (n-C18:0)  (periplasm)

113. Lysophospholipase L1 (2-acylglycerophosphoethanolamine, n-C18:0) (periplasm)
   1-Acyl-sn-glycero-3-phosphoethanolamine (n-C18:0) + H2O -> Sn-Glycero-3-phosphoethanolamine + H+ + Octadecanoate (n-C18:0)  (periplasm)
   Genes: WP_047092041.1

114. Phospholipase A2 (phosphatidylethanolamine, n-C18:1) (periplasm)
   H2O + Phosphatidylethanolamine (dioctadec-11-enoyl, n-C18:1) -> 1-Acyl-sn-glycero-3-phosphoethanolamine (n-C18:1) + H+ + Octadecenoate (n-C18:1)  (periplasm)

115. Lysophospholipase L1 (2-acylglycerophosphoethanolamine, n-C18:1) (periplasm)
   1-Acyl-sn-glycero-3-phosphoethanolamine (n-C18:1) + H2O -> Sn-Glycero-3-phosphoethanolamine + H+ + Octadecenoate (n-C18:1)  (periplasm)
   Genes: WP_047092041.1

Genes: WP_047094248.1, WP_047094075.1, WP_047093989.1, WP_047092812.1, WP_047093972.1, WP_047092346.1, WP_082126470.1, WP_047093227.1, WP_047092743.1, WP_047092041.1, WP_047093996.1, WP_047092459.1, WP_047094025.1, WP_064971826.1